Lelliottia_amnigena_S28_bc28_testmultiplegenomes (TheMEMOLab/SalmonMicrobialGenomeAtlas_SMGA): Terpenoid backbone biosynthesis
Organism: Lelliottia amnigena
14 reactions and 10 genes.

reaction | equation | compartment | EC | gene rule | PMID
DXPS: 1-deoxy-D-xylulose 5-phosphate synthase | Glyceraldehyde 3-phosphate + H+ + Pyruvate -> CO2 + 1-deoxy-D-xylulose 5-phosphate | cytosol | 2.2.1.7 | Lelliottia_amnigena_S28_bc28__testmultiplegenomes.RAST.CDS.1352 | -
DXPRIr: 1-deoxy-D-xylulose reductoisomerase, reversible | 1-deoxy-D-xylulose 5-phosphate + H+ + NADPH <-> 2-C-methyl-D-erythritol 4-phosphate + NADP+ | cytosol | - | Lelliottia_amnigena_S28_bc28__testmultiplegenomes.RAST.CDS.1491 | -
MEPCT: 2-C-methyl-D-erythritol 4-phosphate cytidylyltransferase | 2-C-methyl-D-erythritol 4-phosphate + CTP + H+ -> 4-(cytidine 5-diphospho)-2-C-methyl-D-erythritol + Diphosphate | cytosol | 2.7.7.60 | Lelliottia_amnigena_S28_bc28__testmultiplegenomes.RAST.CDS.3341 | -
CDPMEK: 4-(cytidine 5-diphospho)-2-C-methyl-D-erythritol kinase | 4-(cytidine 5-diphospho)-2-C-methyl-D-erythritol + ATP -> 2-phospho-4-(cytidine 5-diphospho)-2-C-methyl-D-erythritol + ADP + H+ | cytosol | 2.7.1.148 | Lelliottia_amnigena_S28_bc28__testmultiplegenomes.RAST.CDS.4373 | -
MECDPS: 2-C-methyl-D-erythritol 2,4-cyclodiphosphate synthase | 2-phospho-4-(cytidine 5-diphospho)-2-C-methyl-D-erythritol -> 2-C-methyl-D-erythritol 2,4-cyclodiphosphate + CMP | cytosol | 4.6.1.12 | Lelliottia_amnigena_S28_bc28__testmultiplegenomes.RAST.CDS.3342 | -
MECDPDH2: 2C-methyl-D-erythritol 2,4 cyclodiphosphate dehydratase | 2-C-methyl-D-erythritol 2,4-cyclodiphosphate + NADH -> 1-hydroxy-2-methyl-2-(E)-butenyl 4-diphosphate + H2O + NAD+ | cytosol | - | - | -
DMPPS: 1-hydroxy-2-methyl-2-(E)-butenyl 4-diphosphate reductase (dmpp) | 1-hydroxy-2-methyl-2-(E)-butenyl 4-diphosphate + H+ + NADH -> Dimethylallyl diphosphate + H2O + NAD+ | cytosol | 1.17.1.2 | Lelliottia_amnigena_S28_bc28__testmultiplegenomes.RAST.CDS.1633 | -
IPDPS2: isopentenyl-diphosphateNAD(P)+ oxidoreductase | 1-hydroxy-2-methyl-2-(E)-butenyl 4-diphosphate + H+ + NADPH -> H2O + Isopentenyl diphosphate + NADP+ | cytosol | - | Lelliottia_amnigena_S28_bc28__testmultiplegenomes.RAST.CDS.1633 | -
GGTT: geranylgeranyltranstransferase | 2-trans,6-trans,10-trans-geranylgeranyl diphosphate(3-) + Isopentenyl diphosphate -> all-trans-Pentaprenyl diphosphate + Diphosphate | cytosol | 2.5.1.81 | Lelliottia_amnigena_S28_bc28__testmultiplegenomes.RAST.CDS.2900 | -
PPTT: trans-pentaprenyltranstransferase | Isopentenyl diphosphate + all-trans-Pentaprenyl diphosphate -> all-trans-Hexaprenyl diphosphate + Diphosphate | cytosol | 2.5.1.- | Lelliottia_amnigena_S28_bc28__testmultiplegenomes.RAST.CDS.2900 | -
HEXTT: trans-hexaprenyltranstransferase | all-trans-Hexaprenyl diphosphate + Isopentenyl diphosphate -> all-trans-Heptaprenyl diphosphate + Diphosphate | cytosol | 2.5.1.- | Lelliottia_amnigena_S28_bc28__testmultiplegenomes.RAST.CDS.2900 | -
IPDPUPT: di-trans,poly-cis-Decaprenyl-diphosphate:isopentenyl-diphosphate | 7 Isopentenyl diphosphate + trans,trans,cis-Geranylgeranyl diphosphate -> 7 Diphosphate + Undecaprenyl diphosphate | cytosol | - | - | -
DXYLK: 1-Deoxy-D-xylulose kinase | ATP + 1-deoxy-D-xylulose -> ADP + 1-deoxy-D-xylulose 5-phosphate + H+ | cytosol | 2.7.1 | Lelliottia_amnigena_S28_bc28__testmultiplegenomes.RAST.CDS.2116 | -
SDPNPT: solanesyl-diphosphate:4-hydroxybenzoate nonaprenyltransferase | 4-hydroxybenzoate + all-trans-Nonaprenyl diphosphate; solanesyl diphosphate <-> Nonaprenyl-4-hydroxybenzoate + Diphosphate | cytosol | - | Lelliottia_amnigena_S28_bc28__testmultiplegenomes.RAST.CDS.2016 or Lelliottia_amnigena_S28_bc28__testmultiplegenomes.RAST.CDS.2015 | -

Genes: Lelliottia_amnigena_S28_bc28__testmultiplegenomes.RAST.CDS.4373, Lelliottia_amnigena_S28_bc28__testmultiplegenomes.RAST.CDS.1633, Lelliottia_amnigena_S28_bc28__testmultiplegenomes.RAST.CDS.1491, Lelliottia_amnigena_S28_bc28__testmultiplegenomes.RAST.CDS.1352, Lelliottia_amnigena_S28_bc28__testmultiplegenomes.RAST.CDS.2116, Lelliottia_amnigena_S28_bc28__testmultiplegenomes.RAST.CDS.2900, Lelliottia_amnigena_S28_bc28__testmultiplegenomes.RAST.CDS.3342, Lelliottia_amnigena_S28_bc28__testmultiplegenomes.RAST.CDS.3341, Lelliottia_amnigena_S28_bc28__testmultiplegenomes.RAST.CDS.2016, Lelliottia_amnigena_S28_bc28__testmultiplegenomes.RAST.CDS.2015